NADPH repair (eukaryotes)

Organism: Trifolium pratense
Source: RedcloverCyc enzyme list, placed on PMN pathways by enzyme name (computationally predicted pathway/genome database)

Identifier: PWY-8137
Pathway class: Generation of Precursor Metabolites and Energy
Expected taxonomic range: Eukaryota
References: PMID 21994945

Summary (from the reference record of this pathway):
NADPHX is a hydrated form of NADPH, where the hydroxyl group is attached at position 6 of the nicotinamide moiety. NAD(P)H spontaneously hydrates to both the (6S)- and (6R)- isomers. NADHX and NADPHX are inhibitors of several dehydrogenases [PMID 9851831] and it is thus important to eliminate them. This is achieved in eukaryotes by the combined action of two enzymes: EC 4.2.1.93, converts (S)-NADPHX back to NADPH at the expense of ATP. Since both (S)-NADPHX and (R)-NADPHX are formed, but the dehydratase can only dehydrate the S-form, a second enzyme, EC 5.1.99.6, epimerizes the R form to a 60:40 ratio of S/R forms [PMID 21994945]. In prokaryotes the two activities are catalyzed by a single bifunctional enzyme. The dehydratase activity of the prokaryotic enzyme is ADP-dependent, unlike the ATP-dependent eukaryotic enzyme [PMID 21994945] (see NADPH repair (prokaryotes)).

Reactions in order:
1. NADPH + H2O => (S)-NADPHX (RXN-20457; spontaneous)
   follows step 2
2. ATP + (S)-NADPHX => NADPH + ADP + phosphate + H+ (EC 4.2.1.93; RXN-13139)
   enzyme: ATP-dependent NADPH-hydrate dehydratase, encoded by TP57577_TGAC_V2_GENE28611, TP57577_TGAC_V2_GENE30673, TP57577_TGAC_V2_GENE30666, TP57577_TGAC_V2_GENE30683
   follows step 4
3. NADPH + H2O => (R)-NADPHX (RXN-20456; spontaneous)
4. (R)-NADPHX => (S)-NADPHX (EC 5.1.99.6; RXN-13142)
   enzyme: NADPHX epimerase, encoded by TP57577_TGAC_V2_GENE26053

Genes (5): TP57577_TGAC_V2_GENE28611, TP57577_TGAC_V2_GENE30673, TP57577_TGAC_V2_GENE30666, TP57577_TGAC_V2_GENE30683, TP57577_TGAC_V2_GENE26053
